Porphyrin metabolism - Embiotoca jacksoni (black perch)
KEGG pathway eja00860
Organism: Embiotoca jacksoni (black perch) (Eukaryotes > Animals > Fishes > other Teleostei)
The steps and any description are KEGG's general ones. This genome's genes are matched to them by orthology.
Class: Metabolism > Metabolism of cofactors and vitamins

Heme biosynthesis, animals and fungi, glycine => heme (module M00868, complete in this genome)
(1) Glycine => 5-Aminolevulinate. Succinyl-CoA + Glycine <=> 5-Aminolevulinate + CoA + CO2 (R00830, EC 2.3.1.37). Catalysed by 5-aminolevulinate synthase: alas2 (138192684), 138193405, alas1 (138196459).
(2) 5-Aminolevulinate => Porphobilinogen. 2 5-Aminolevulinate <=> Porphobilinogen + 2 H2O (R00036, EC 4.2.1.24). Catalysed by porphobilinogen synthase: alad (138205342).
(3) Porphobilinogen => Hydroxymethylbilane. 4 Porphobilinogen + H2O <=> Hydroxymethylbilane + 4 Ammonia (R00084, EC 2.5.1.61). Catalysed by hydroxymethylbilane synthase: 138196969.
(4) Hydroxymethylbilane => Uroporphyrinogen III. Hydroxymethylbilane <=> Uroporphyrinogen III + H2O (R03165, EC 4.2.1.75). Catalysed by uroporphyrinogen-III synthase: uros (138204838).
(5) Uroporphyrinogen III => Coproporphyrinogen III. Uroporphyrinogen III <=> Coproporphyrinogen III + 4 CO2 (R03197, EC 4.1.1.37). Catalysed by uroporphyrinogen decarboxylase: urod (138207379).
(6) Coproporphyrinogen III => Protoporphyrinogen IX. Coproporphyrinogen III + Oxygen <=> Protoporphyrinogen IX + 2 CO2 + 2 H2O (R03220, EC 1.3.3.3). Catalysed by coproporphyrinogen III oxidase: cpox (138198572).
(7) Protoporphyrinogen IX => Protoporphyrin. Protoporphyrinogen IX + 3 Oxygen <=> Protoporphyrin + 3 Hydrogen peroxide (R03222, EC 1.3.3.4). Catalysed by protoporphyrinogen/coproporphyrinogen III oxidase: ppox (138211884).
(8) Protoporphyrin => Heme. Protoporphyrin + Fe2+ <=> Heme + 2 H+ (R00310, EC 4.98.1.1). Catalysed by protoporphyrin/coproporphyrin ferrochelatase: fech (138210042).

Heme biosynthesis, bacteria, glutamyl-tRNA => coproporphyrin III => heme (module M00926, partly present)
(1) L-Glutamyl-tRNA(Glu) => (S)-4-Amino-5-oxopentanoate. Reaction R04109. No gene is listed for this step.
(2) (S)-4-Amino-5-oxopentanoate => 5-Aminolevulinate. Reaction R02272. No gene is listed for this step.
(3) 5-Aminolevulinate => Porphobilinogen. Reaction R00036 (alad), as in step 2 of module M00868.
(4) Porphobilinogen => Hydroxymethylbilane. Reaction R00084 (138196969), as in step 3 of module M00868.
(5) Hydroxymethylbilane => Uroporphyrinogen III. Reaction R03165 (uros), as in step 4 of module M00868.
(6) Uroporphyrinogen III => Coproporphyrinogen III. Reaction R03197 (urod), as in step 5 of module M00868.
(7) Coproporphyrinogen III => Coproporphyrin III. Coproporphyrinogen III + 3 Oxygen <=> Coproporphyrin III + 3 Hydrogen peroxide (R04178, EC 1.3.3.15). Catalysed by protoporphyrinogen/coproporphyrinogen III oxidase: ppox.
(8) Coproporphyrin III => Fe-coproporphyrin III. Fe-coproporphyrin III + 2 H+ <=> Coproporphyrin III + Fe2+ (R11329, EC 4.99.1.9). Catalysed by protoporphyrin/coproporphyrin ferrochelatase: fech.
(9) Fe-coproporphyrin III => Heme. Reaction R11522. No gene is listed for this step.

Further reactions
  L-Glutamate => L-Glutamyl-tRNA(Glu). tRNA(Glu) + L-Glutamate + ATP <=> L-Glutamyl-tRNA(Glu) + Diphosphate + AMP (R05578, EC 6.1.1.17). Catalysed by glutamyl-tRNA synthetase: ears2 (138209653); bifunctional glutamyl/prolyl-tRNA synthetase: eprs1 (138212851).
  Cob(II)yrinate a,c diamide => Adenosyl cobyrinate a,c diamide. 2 ATP + 2 Cob(II)yrinate a,c diamide + [Reduced NADPH---hemoprotein reductase] <=> 2 Triphosphate + 2 Adenosyl cobyrinate a,c diamide + [Oxidized NADPH---hemoprotein reductase] (R12184, EC 2.5.1.17). Catalysed by cob(I)alamin adenosyltransferase: mmab (138191456).
  Cob(I)yrinate a,c diamide => Adenosyl cobyrinate a,c diamide. Cob(I)yrinate a,c diamide + ATP <=> Adenosyl cobyrinate a,c diamide + Triphosphate (R05220, EC 2.5.1.17). Catalysed by cob(I)alamin adenosyltransferase: mmab.
  Uroporphyrinogen I => Coproporphyrinogen I. Uroporphyrinogen I <=> Coproporphyrinogen I + 4 CO2 (R04972, EC 4.1.1.37). Catalysed by uroporphyrinogen decarboxylase: urod.
  Heme <=> Biliverdin + Fe2+. Heme + 3 [Reduced NADPH---hemoprotein reductase] + 3 Oxygen <=> Biliverdin + CO + Fe2+ + 3 [Oxidized NADPH---hemoprotein reductase] + 3 H2O (R00311, EC 1.14.14.18). Catalysed by heme oxygenase 1: hmox1a (138198179), 138208919; heme oxygenase 2: hmox2b (138198004), hmox2a (138209489).
  Fe2+ => Fe3+. Oxygen + 4 Fe2+ + 4 H+ <=> 4 Fe3+ + 2 H2O (R00078, EC 1.16.3.1). Catalysed by ferritin heavy chain: 138198421, 138202036, fth1b (138206497), 138213270; ceruloplasmin: cp (138200414); hephaestin: hephl1b (138196385); frataxin: fxn (138198477).
  Biliverdin => Bilirubin. Bilirubin + NAD+ <=> Biliverdin + NADH + H+ (R02391, EC 1.3.1.24). Catalysed by biliverdin reductase: blvra (138212760); biliverdin reductase / flavin reductase: blvrb (138205433).
  Bilirubin => Bilirubin beta-diglucuronide. 2 UDP-glucuronate + Bilirubin <=> 2 UDP + Bilirubin beta-diglucuronide (R02389, EC 2.4.1.17). Catalysed by glucuronosyltransferase: 138191672, 138191673, ugt5d1 (138196341), 138201321, ugt5g1 (138204174), 138207304, 138207351, 138207409, 138210326, 138213389, 138213405, 138215857.
  Bilirubin beta-diglucuronide => D-Urobilinogen. Bilirubin beta-diglucuronide + 2 H2O + 3 Reduced acceptor <=> D-Urobilinogen + 2 D-Glucuronate + 3 Acceptor (R04979, EC 3.2.1.31). Catalysed by beta-glucuronidase: 138196653, 138196654.
  Biliverdin => Bilirubin. Bilirubin + NADP+ <=> Biliverdin + NADPH + H+ (R02393, EC 1.3.1.24). Catalysed by biliverdin reductase: blvra; biliverdin reductase / flavin reductase: blvrb.
  Heme => Cytochrome c. Cytochrome c <=> Apocytochrome c + Heme (R02480, EC 4.4.1.17). Catalysed by cytochrome c heme-lyase: hccsb (138199278).
  Heme => Heme O. Heme + H2O + trans,trans-Farnesyl diphosphate <=> Heme O + Diphosphate (R07411, EC 2.5.1.141). Catalysed by heme o synthase: cox10 (138204757).
  Heme O => Heme A. Heme O + H2O + 2 Acceptor <=> Heme A + 2 Reduced acceptor (R07412, EC 1.17.99.9). Catalysed by heme a synthase: cox15 (138195374).
  Cob(I)alamin => Cobamide coenzyme. ATP + Cob(I)alamin <=> Triphosphate + Cobamide coenzyme (R01492, EC 2.5.1.17). Catalysed by cob(I)alamin adenosyltransferase: mmab.
  Cobinamide => Adenosyl cobinamide. ATP + Cobinamide <=> Triphosphate + Adenosyl cobinamide (R07268, EC 2.5.1.17). Catalysed by cob(I)alamin adenosyltransferase: mmab.

Modules complete in this genome
  Heme biosynthesis, animals and fungi, glycine => heme (M00868)
